A KEGG organism pathway
Organism: Prevotella scopos (Prokaryotes > Bacteria > Bacteroidota > Prevotella)
Derived from the reference map by orthology, which does not show that the pathway is active here.
Only part of this genome's gene assignments is listed here.

Reactions
L-Leucine <=> 4-Methyl-2-oxopentanoate. L-Leucine + 2-Oxoglutarate <=> 4-Methyl-2-oxopentanoate + L-Glutamate (R01090, EC 2.6.1.42). Catalysed by branched-chain amino acid aminotransferase: J4856_08920.
Enzyme N6-(dihydrolipoyl)lysine => Enzyme N6-(lipoyl)lysine. Enzyme N6-(dihydrolipoyl)lysine + NAD+ <=> Enzyme N6-(lipoyl)lysine + NADH + H+ (R07618, EC 1.8.1.4). Catalysed by dihydrolipoyl dehydrogenase: lpdA (J4856_01720).
L-Valine <=> 3-Methyl-2-oxobutanoic acid. L-Valine + 2-Oxoglutarate <=> 3-Methyl-2-oxobutanoic acid + L-Glutamate (R01214, EC 2.6.1.42). Catalysed by branched-chain amino acid aminotransferase: J4856_08920.
L-Isoleucine <=> (S)-3-Methyl-2-oxopentanoic acid. L-Isoleucine + 2-Oxoglutarate <=> (S)-3-Methyl-2-oxopentanoic acid + L-Glutamate (R02199, EC 2.6.1.42). Catalysed by branched-chain amino acid aminotransferase: J4856_08920.

This pathway is Valine, leucine and isoleucine degradation - Prevotella scopos.
KEGG pathway pscj00280
Class: Metabolism > Amino acid metabolism
